Carbohydrate-active enzymes of one genome, by CAZy family (locus or protein name [GenBank protein]).
Glycoside Hydrolases (GH) in 88 proteins; GlycosylTransferases (GT) in 73 proteins; Carbohydrate Esterases (CE) in 9 proteins; Auxiliary Activitys (AA) in 4 proteins; Carbohydrate-Binding Modules (CBM) in 49 proteins

GH1 (2): F1D59_01355 [QNE23599.1]; F1D59_22730 [QNE27222.1]
GH2 (1): F1D59_35305 [QNE30480.1]
GH3 (5): F1D59_11700 [QNE25353.1]; F1D59_29850 [QNE28446.1]; F1D59_22940 [QNE30226.1]; F1D59_11385 [QNE25294.1]; F1D59_24185 [QNE27476.1]
GH4 (2): F1D59_06075 [QNE29885.1]; F1D59_23190 [QNE27300.1]
GH5 (2): F1D59_09235 [QNE24920.1]; F1D59_32455 [QNE28907.1]
GH6 (1): F1D59_10915 [QNE25214.1]
GH13 (5): F1D59_35690 [QNE29444.1]; F1D59_10810 [QNE25193.1]; F1D59_25085 (fragment) [QNE30269.1]; F1D59_25110 [QNE27632.1]; F1D59_10815 (TreS) [QNE25194.1]
GH13+CBM20 (1): F1D59_25125 [QNE27634.1]
GH13+CBM41+CBM41+CBM48+GH13 (1): F1D59_25130 (PulA) [QNE27635.1]
GH15 (6): F1D59_27385 [QNE30328.1]; F1D59_08800 [QNE24843.1]; F1D59_37520 [QNE29744.1]; F1D59_00320 [QNE23428.1]; F1D59_31860 [QNE28799.1]; F1D59_33195 (fragment) [QNE29030.1]
GH16 (2): F1D59_35250 [QNE29373.1]; F1D59_01640 [QNE23648.1]
GH16+CBM6 (1): F1D59_33005 [QNE28998.1]
GH18 (1): F1D59_02525 [QNE23799.1]
GH18+CBM5 (2): F1D59_29250 [QNE28343.1]; F1D59_22585 [QNE27196.1]
GH20 (3): F1D59_02825 [QNE29797.1]; F1D59_22130 [QNE27123.1]; F1D59_22800 [QNE27234.1]
GH23 (2): F1D59_19065 [QNE30118.1]; F1D59_14910 [QNE30047.1]
GH27+CBM13 (1): F1D59_05115 [QNE29851.1]
GH31 (1): F1D59_29520 [QNE28391.1]
GH31+CBM32 (1): F1D59_02045 [QNE23717.1]
GH35 (1): F1D59_02460 [QNE23789.1]
GH38 (1): F1D59_05070 [QNE24229.1]
GH39 (1): F1D59_05450 [QNE24282.1]
GH46 (1): F1D59_05570 [QNE29871.1]
GH64 (1): F1D59_03880 [QNE24034.1]
GH65 (1): F1D59_32020 [QNE28828.1]
GH71 (1): F1D59_05540 [QNE29870.1]
GH77 (1): F1D59_23230 [QNE27307.1]
GH84+CBM32 (1): F1D59_23225 [QNE27306.1]
GH85 (1): F1D59_09240 [QNE29951.1]
GH88 (1): F1D59_04985 [QNE29845.1]
GH89 (1): F1D59_05120 [QNE24234.1]
GH114 (1): F1D59_25370 [QNE27672.1]
GH135 (2): F1D59_31535 [QNE30405.1]; F1D59_25365 [QNE30279.1]
GH171 (1): F1D59_27790 [QNE28085.1]
GH176 (1): F1D59_08940 [QNE24869.1]
GH178 (1): F1D59_24570 [QNE27538.1]
GH183 (1): F1D59_36835 [QNE30510.1]
GH184 (2): F1D59_12220 [QNE25443.1]; F1D59_08540 [QNE24797.1]
GHnc (11): F1D59_27220 [QNE27993.1]; F1D59_12755 [QNE30011.1]; F1D59_34655 [QNE29266.1]; F1D59_00195 [QNE23407.1]; F1D59_20970 [QNE26934.1]; F1D59_24495 [QNE27525.1]; F1D59_12015 [QNE25408.1]; F1D59_19465 [QNE26690.1]; F1D59_26455 [QNE30304.1]; F1D59_03945 [QNE24045.1]; F1D59_34700 [QNE29273.1]
GHnc+CBM32+CBM32 (1): F1D59_34385 [QNE29218.1]
GHnc+CBM50 (4): F1D59_27510 [QNE28041.1]; F1D59_04775 [QNE29839.1]; F1D59_21495 [QNE27019.1]; F1D59_21490 [QNE27018.1]
GT1 (8): F1D59_09025 [QNE24883.1]; F1D59_35630 [QNE29435.1]; F1D59_35650 [QNE29438.1]; F1D59_00865 [QNE23513.1]; F1D59_07560 (MgT) [QNE24644.1]; F1D59_13280 [QNE25629.1]; F1D59_05185 [QNE29857.1]; F1D59_08990 (fragment) [QNE29944.1]
GT2 (25): F1D59_18130 [QNE26480.1]; F1D59_13085 [QNE30019.1]; F1D59_14370 [QNE25827.1]; F1D59_35255 [QNE29374.1]; F1D59_13075 [QNE25592.1]; F1D59_07075 [QNE24564.1]; F1D59_07680 [QNE29915.1]; F1D59_21720 [QNE27056.1]; F1D59_07020 [QNE24555.1]; F1D59_07070 [QNE24563.1]; F1D59_05490 [QNE24290.1]; F1D59_21975 [QNE27097.1]; F1D59_34450 [QNE29229.1]; F1D59_14380 [QNE25829.1]; F1D59_07980 [QNE29923.1]; F1D59_32410 [QNE28899.1]; F1D59_18495 [QNE26542.1]; F1D59_23545 [QNE27365.1]; F1D59_31620 [QNE28757.1]; F1D59_07055 [QNE24561.1]; F1D59_29380 [QNE28368.1]; F1D59_23560 [QNE27368.1]; F1D59_13595 [QNE25682.1]; F1D59_37375 [QNE29723.1]; F1D59_23565 [QNE27369.1]
GT4 (14): F1D59_10760 [QNE29980.1]; F1D59_27370 [QNE28014.1]; F1D59_24560 [QNE27536.1]; F1D59_05470 [QNE24286.1]; F1D59_10735 [QNE29978.1]; F1D59_25570 [QNE27707.1]; F1D59_20930 [QNE26928.1]; F1D59_20955 [QNE26931.1]; F1D59_23555 [QNE27367.1]; F1D59_28635 [QNE28232.1]; F1D59_25355 [QNE27670.1]; F1D59_19320 (MshA) [QNE30128.1]; F1D59_05455 [QNE24283.1]; F1D59_05480 [QNE24288.1]
GT20 (1): F1D59_19555 [QNE26705.1]
GT26 (1): F1D59_07105 [QNE24567.1]
GT28 (2): F1D59_00080 [QNE23387.1]; F1D59_25835 (MurG) [QNE27751.1]
GT35 (1): F1D59_10805 [QNE25192.1]
GT39 (1): F1D59_21260 [QNE26983.1]
GT51 (4): F1D59_16450 [QNE26191.1]; F1D59_12695 [QNE25525.1]; F1D59_22390 [QNE27169.1]; F1D59_17985 [QNE26456.1]
GT81 (1): F1D59_19560 [QNE26706.1]
GT83 (2): F1D59_31675 [QNE28766.1]; F1D59_11370 [QNE25291.1]
GT87 (2): F1D59_24470 [QNE27520.1]; F1D59_19720 (fragment) [QNE26736.1]
GT119 (5): F1D59_25830 (FtsW) [QNE27750.1]; F1D59_23500 (RodA) [QNE27356.1]; F1D59_17670 [QNE26403.1]; F1D59_11295 [QNE29991.1]; F1D59_14055 [QNE25769.1]
GT121 (1): F1D59_20940 [QNE26929.1]
GTnc (3): F1D59_05810 [QNE24343.1]; F1D59_21775 [QNE27066.1]; F1D59_01685 [QNE23656.1]
CE4 (4): F1D59_04695 [QNE24168.1]; F1D59_00220 (PuuE) [QNE23412.1]; F1D59_12810 [QNE30013.1]; F1D59_36205 [QNE29536.1]
CE4+GT2 (2): F1D59_34710 [QNE30470.1]; F1D59_32825 [QNE30427.1]
CE9 (1): F1D59_19530 (NagA) [QNE26702.1]
CE14 (2): F1D59_13110 (McA) [QNE25597.1]; F1D59_12285 (MshB) [QNE25455.1]
AA10 (3): F1D59_27625 [QNE28060.1]; F1D59_35490 [QNE29411.1]; F1D59_22560 [QNE30221.1]
CBM2 (1): F1D59_35485 [QNE29410.1]
CBM2+GH18 (2): F1D59_02965 [QNE23877.1]; F1D59_11070 [QNE25240.1]
CBM5+GH19 (1): F1D59_32880 [QNE30429.1]
CBM12 (2): F1D59_02735 [QNE23840.1]; F1D59_12960 [QNE25573.1]
CBM13 (10): F1D59_02435 [QNE23784.1]; F1D59_04090 [QNE29823.1]; F1D59_01435 [QNE23614.1]; F1D59_36830 [QNE29640.1]; F1D59_12675 [QNE25522.1]; F1D59_00150 [QNE23398.1]; F1D59_20330 [QNE30148.1]; F1D59_33615 [QNE29097.1]; F1D59_06190 [QNE24403.1]; F1D59_36825 [QNE29639.1]
CBM16+GH18 (2): F1D59_12925 [QNE25567.1]; F1D59_09685 [QNE24996.1]
CBM32 (1): F1D59_30380 [QNE28542.1]
CBM32+CBM32+AA5 (1): F1D59_03110 [QNE29805.1]
CBM32+GH55 (1): F1D59_01360 [QNE23600.1]
CBM35 (1): F1D59_19520 [QNE26700.1]
CBM48 (3): F1D59_37295 [QNE29711.1]; F1D59_04855 [QNE24192.1]; F1D59_01060 [QNE23546.1]
CBM48+GH13 (4): F1D59_07635 (TreZ) [QNE24655.1]; F1D59_10710 (GlgX) [QNE29977.1]; F1D59_29055 (GlgX) [QNE28311.1]; F1D59_10825 (GlgB) [QNE25196.1]
CBM50 (3): F1D59_05750 [QNE24333.1]; F1D59_15215 [QNE25973.1]; F1D59_17735 [QNE26415.1]
CBM50+GHnc (1): F1D59_02755 [QNE23844.1]
CBM51 (1): F1D59_36245 [QNE29543.1]
CBM57 (1): F1D59_02315 [QNE23763.1]

Together, these records describe Streptomyces sp. INR7.